L-leucine degradation in Adineta ricciae

Class: Amino-acid degradation. Proteins placed by automatic annotation (unreviewed entries).

Sub-pathway: (S)-3-hydroxy-3-methylglutaryl-CoA from 3-isovaleryl-CoA
Step 2 of 3: methylcrotonoyl-CoA carboxylase (EC 6.4.1.4). Genes: XAT740_LOCUS27711 (A0A815C5Y2), XAT740_LOCUS33667 (A0A815K7N0)
  3-methylbut-2-enoyl-CoA + hydrogencarbonate + ATP = 3-methyl-(2E)-glutaconyl-CoA + ADP + phosphate + H(+) [RHEA:13589]
